Photosynthesis > photophosphorylation > ATP synthase complex > assembly > assembly factor (BFA3)
Carpinus fangiana, MapMan bin assignment (PLAZA 5.0)

Identifier: 1.1.9.3.3
Parent bin: Photosynthesis > photophosphorylation > ATP synthase complex > assembly

Genes assigned to this bin (1):
- Cfa005074
